beta-Alanine metabolism - Cytobacillus pseudoceanisediminis
KEGG pathway cpss00410
Organism: Cytobacillus pseudoceanisediminis (Prokaryotes > Bacteria > Bacilli > Cytobacillus)
The steps and any description are KEGG's general ones. This genome's genes are matched to them by orthology.
Only part of this genome's gene assignments is listed here.
Class: Metabolism > Metabolism of other amino acids

Reactions:
Propanoyl-CoA <=> Propenoyl-CoA. Electron-transferring flavoprotein + Propanoyl-CoA <=> Reduced electron-transferring flavoprotein + Propenoyl-CoA (R04432, EC 1.3.8.1). Catalysed by butyryl-CoA dehydrogenase: M5V91_23115.
Propenoyl-CoA <=> 3-Hydroxypropionyl-CoA. 3-Hydroxypropionyl-CoA <=> Propenoyl-CoA + H2O (R03045, EC 4.2.1.17). Catalysed by enoyl-CoA hydratase: M5V91_09395.
beta-Alanine <=> 3-Oxopropanoate. beta-Alanine + 2-Oxoglutarate <=> 3-Oxopropanoate + L-Glutamate (R00908, EC 2.6.1.19). Catalysed by 4-aminobutyrate aminotransferase / (S)-3-amino-2-methylpropionate transaminase / 5-aminovalerate transaminase: gabT (M5V91_17810).
beta-Alanine => Pantothenate. ATP + (R)-Pantoate + beta-Alanine <=> AMP + Diphosphate + Pantothenate (R02473, EC 6.3.2.1). Catalysed by pantoate--beta-alanine ligase: panC (M5V91_01625).
L-Aspartate => beta-Alanine. L-Aspartate <=> beta-Alanine + CO2 (R00489, EC 4.1.1.11). Catalysed by aspartate 1-decarboxylase: panD (M5V91_01630).
5,6-Dihydrouracil <=> 3-Ureidopropionate. 5,6-Dihydrouracil + H2O <=> 3-Ureidopropionate (R02269, EC 3.5.2.2). Catalysed by dihydropyrimidinase: pyrC (M5V91_09045).
3-Aminopropanal => beta-Alanine. 3-Aminopropanal + NAD+ + H2O <=> beta-Alanine + NADH + H+ (R00904, EC 1.2.1.3). Catalysed by aldehyde dehydrogenase (NAD+): M5V91_05955, M5V91_07775, M5V91_08485.
4-Aminobutyraldehyde => 4-Aminobutanoate. 4-Aminobutyraldehyde + NAD+ + H2O <=> 4-Aminobutanoate + NADH + H+ (R02549, EC 1.2.1.3). Catalysed by aldehyde dehydrogenase (NAD+): M5V91_05955, M5V91_07775, M5V91_08485.
